Organism: Zea mays Il14H
Source: MaizeGDB_E2P2_Il14H E2P2 pathway table (computationally predicted pathway/genome database)

Reaction steps:
1. selenate + ATP + 2 H+ => adenosine 5'-phosphoselenate + diphosphate (EC 2.7.7.4)
   enzyme: sulfate adenylyltransferase, encoded by Zm00028ab057510, Zm00028ab089240, Zm00028ab221270, Zm00028ab413390
2. adenosine 5'-phosphoselenate + 2 glutathione => selenite + AMP + glutathione disulfide + 3 H+ (EC 1.8.4.9)
   enzyme: adenylyl-sulfate reductase (glutathione), encoded by Zm00028ab108020, Zm00028ab140710, Zm00028ab331110
3. selenite + 4 glutathione + 2 H+ => selenodiglutathione + glutathione disulfide + 3 H2O (spontaneous)
4. selenodiglutathione + NADPH + H+ => glutathioselenol + glutathione + NADP+ (EC 1.8.1)
   no enzyme is linked to this step in the database
5. glutathioselenol + NADPH + H+ => hydrogen selenide + glutathione + NADP+ (EC 1.8.1)
   no enzyme is linked to this step in the database

Genes (7): Zm00028ab057510, Zm00028ab089240, Zm00028ab221270, Zm00028ab413390, Zm00028ab108020, Zm00028ab140710, Zm00028ab331110

Pathway name: selenate reduction

Identifier: PWY-6932
Synonyms: selenium metabolism; selenium assimilation
Pathway class: Selenium Metabolism
Linked pathways: hydrogen sulfide -> L-cysteine biosynthesis I
Evidence in the reference record: computational

Summary (from the reference record of this pathway):
General Background Selenium is an essential micronutrient for animals and humans but has not yet been proven to be an essential micronutrient for land plants [PMID 11683552, 16307305]. There is evidence, however, of Chlamydomonas proteins that contains a selenocysteine residue suggesting that algal species might also require Se0 [PMID 17105189, 12110581]. The health requirement of Se0 for humans and animals can be met by crops and forage plants that contain selenocompounds. Helianthus annuus among the oilseed crops was shown to be a good source for this micronutrient [PMID 15012198]. Despite its importance as a micronutrient, higher concentrations of Se0 are toxic to humans, other animals, and plants largely because transporters and enzymes involved in sulfur and sulfo-compound metabolism can often erroneously substitute Se0 for sulfur and can misincorporate seleno-amino acids into proteins [PMID 21913064, 12753978, 16661781]. In general, plants take up both selenate and selenite from soil. A series of reduction steps converts selenate to selenide / hydrogen selenide and this is assimilated into the seleno-amino acids selenocysteine and selenomethionine [PMID 19309459]. About This Pathway In many plant species the metabolism of selenium appears to mirror the metabolism of sulfur and often uses the same enzymes. Therefore, although this pathway has not been completely elucidated in plants, it has been built based on the comparable reductive sulfur assimilation pathway found in plants [PMID 16307305]. As in the sulfur reduction pathway, the ATP sulfurylase enzyme appears to catalyze the first step in selenium reduction. This claim is supported by the finding that overexpression of an Arabiopsis ATP sulfurylase promotes selenate reduction [PMID 9880353, 15941393]. The second step in the pathway is still being investigated. There is evidence for non-enzymatic conversion of adenosine 5'-phosphoselenate to selenite in vitro [PMID 328009], but selenite reductase activity has been observed in planta and has been measured in a number of selenium hyperaccumulators [PMID 15941393]. The latter part of the pathway is believed to differ from the parallel sulfur pathway. To date, there is no evidence that a sulfite reductase enzyme is needed to catalyze the transformation of selenite to hydrogen selenide in plants. Rather, evidence collected using pea chloroplasts suggests that this reaction can proceed non-enzymatically and uses both glutathione and NADPH as reducing agents. Expected intermediates are glutathioselenol and glutathioselenol. Analyses of the overall reduction of selenate to organic selenium suggest that the first step of selenate reduction is rate-limiting [PMID 9701603]. This pathway is believed to occur in the choloroplast [PMID 12753978].
